Organism: Litorivita pollutaquae. Proteins placed by automatic annotation (unreviewed entries).

Member: molybdopterin synthase (EC 2.8.1.12). Genes: DI396_06685 (A0A2V4NE35)
  2 [molybdopterin-synthase sulfur-carrier protein]-C-terminal-Gly-aminoethanethioate + cyclic pyranopterin phosphate + H2O = molybdopterin + 2 [molybdopterin-synthase sulfur-carrier protein]-C-terminal Gly-Gly + 2 H(+) [RHEA:26333]
Member: molybdopterin molybdotransferase (EC 2.10.1.1). Genes: DI396_00525 (A0A2V4NWA1)
  adenylyl-molybdopterin + molybdate = Mo-molybdopterin + AMP + H(+) [RHEA:35047]
Member: GTP 3',8-cyclase (EC 4.1.99.22). Genes: moaA (DI396_06185, A0A2V4MP92)
  GTP + AH2 + S-adenosyl-L-methionine = (8S)-3',8-cyclo-7,8-dihydroguanosine 5'-triphosphate + 5'-deoxyadenosine + L-methionine + A + H(+) [RHEA:49576]
Member: cyclic pyranopterin monophosphate synthase (EC 4.6.1.17). Genes: moaC (DI396_00515, A0A2V4NS82)
  (8S)-3',8-cyclo-7,8-dihydroguanosine 5'-triphosphate = cyclic pyranopterin phosphate + diphosphate [RHEA:49580]
Other members. Genes: DI396_05835 (A0A2V4MP31), moaB (DI396_06750, A0A2V4NC80)

Pathway: molybdopterin biosynthesis (cofactor biosynthesis) in Litorivita pollutaquae.
